Organism: Marchantia polymorpha subsp. ruderalis. Proteins placed by automatic annotation (unreviewed entries).

Sub-pathway: (S)-lactate from pyruvate
Step 1 of 1: L-lactate dehydrogenase (EC 1.1.1.27). Genes: AXG93_4284s1060 (A0A176VUI1)
  (S)-lactate + NAD(+) = pyruvate + NADH + H(+) [RHEA:23444]

Pathway: pyruvate fermentation to lactate (fermentation) in Marchantia polymorpha subsp. ruderalis.
